Vitamin digestion and absorption - Bubalus bubalis (water buffalo)
KEGG pathway bbub04977
Organism: Bubalus bubalis (water buffalo) (Eukaryotes > Animals > Mammals > Artiodactyla)
The steps and any description are KEGG's general ones. This genome's genes are matched to them by orthology.
Class: Organismal Systems > Digestive system

Vitamins are a diverse and chemically unrelated group of organic substances that share a common feature of being essential for normal health and well-being. They catalyze numerous biochemical reactions. Because humans and other mammals cannot synthesize these compounds (except for some synthesis of niacin), they must obtain them from exogenous sources via intestinal absorption. Vitamins are classified based on their solubility in water or fat. Most of the water-soluble vitamins are transported across the small intestinal membrane by carrier-mediated mechanisms, but vitamin B12, cobalamin, is transported by a receptor-mediated mechanism. Intestinal absorption of fat-soluble vitamins requires all of the processes needed for fat absorption. After digestion, these vitamins and the products of pancreatic hydrolysis of triglycerides (TG) are emulsified by bile salts to form mixed micelles which are taken up by intestinal enterocytes and incorporated into chylomicrons (CM). CM are then secreted into the lymphatic system, and finally moves into the plasma.

[Interactions and regulation (reference wiring, genes placed by orthology)]
- CUBN binds AMN.
- Cyanocobalamin/Methylcobalamin/Cobamide coenzyme binds the complex of CBLIF + CUBN.
- CBLIF binds Cyanocobalamin/Methylcobalamin/Cobamide coenzyme.
- CBLIF dissociates from Cyanocobalamin/Methylcobalamin/Cobamide coenzyme.
- Cyanocobalamin/Methylcobalamin/Cobamide coenzyme binds MMACHC.
- TCN2 binds Cyanocobalamin/Methylcobalamin/Cobamide coenzyme.
- Retinol binds RBP2.

[Genes]
- LRAT (102389350): phosphatidylcholine-retinol O-acyltransferase [K00678; EC 2.3.1.135]
- ABCC1 (102410242): multidrug resistance-associated protein 1 isoform X5 [K05665; EC 7.6.2.3]
- ABCD4 (102411700): lysosomal cobalamin transporter ABCD4 isoform X1 [K05678; EC 7.6.2.8]
- 102405498: apolipoprotein A-I [K08757]
- 123329842: apolipoprotein A-I [K08757]
- APOA4 (102404944): apolipoprotein A-IV [K08760]
- AWAT2 (102390285): diacylglycerol O-acyltransferase 2-like protein 4 [K11156; EC 2.3.1.75, 2.3.1.76]
- SCARB1 (102410016): scavenger receptor class B member 1 isoform X2 [K13885]
- PNLIP (102404257): pancreatic triacylglycerol lipase [K14073; EC 3.1.1.3]
- SLC5A6 (102415391): sodium-dependent multivitamin transporter [K14386]
- APOB (102400733): apolipoprotein B-100 isoform X1 [K14462]
- FOLH1B (102406997): putative N-acetylated-alpha-linked acidic dipeptidase [K14592; EC 3.4.17.21]
- SLC19A1 (102393355): reduced folate transporter isoform X3 [K14609]
- SLC19A2 (102395103): thiamine transporter 1 isoform X1 [K14610]
- SLC19A3 (102413086): thiamine transporter 2 isoform X1 [K14610]
- SLC23A1 (102391501): solute carrier family 23 member 1 isoform X2 [K14611]
- 102399127: solute carrier family 23 member 1 isoform X1 [K14611]
- 123327516: solute carrier family 23 member 1 isoform X2 [K14611]
- 123327572: solute carrier family 23 member 1 isoform X2 [K14611]
- SLC46A1 (102404458): proton-coupled folate transporter [K14613]
- CBLIF (102416493): gastric intrinsic factor [K14615]
- CUBN (102389950): cubilin [K14616]
- LMBRD1 (102411588): LMBR1 domain-containing protein 1 [K14617]
- MMACHC (102401472): cyanocobalamin reductase (cyanide-eliminating) / alkylcobalamin dealkylase [K14618; EC 1.16.1.6, 2.5.1.151]
- TCN2 (102409343): transcobalamin-2 [K14619]
- SLC52A3 (102415405): solute carrier family 52, riboflavin transporter, member 3 [K14620]
- PLB1 (102397314): phospholipase B1, membrane-associated isoform X2 [K14621; EC 3.1.1.4, 3.1.1.5]
- RBP2 (102401674): retinol binding protein 2 [K14622]
- AMN (102405275): protein amnionless isoform X2 [K18259]
